Organism: Collichthys lucidus. Proteins placed by automatic annotation (unreviewed entries).

Member: tetrahydrofolate synthase (EC 6.3.2.17). Genes: D9C73_019160 (A0A4U5V823)
  (6S)-5,6,7,8-tetrahydrofolyl-(gamma-L-Glu)(n) + L-glutamate + ATP = (6S)-5,6,7,8-tetrahydrofolyl-(gamma-L-Glu)(n+1) + ADP + phosphate + H(+) [RHEA:10580]

Pathway: tetrahydrofolylpolyglutamate biosynthesis (cofactor biosynthesis) in Collichthys lucidus.
